Organism: Pseudoflavonifractor capillosus ATCC 29799. Proteins placed by automatic annotation (unreviewed entries).

Sub-pathway: (S)-tetrahydrodipicolinate from L-aspartate
Step 1 of 4: aspartate kinase (EC 2.7.2.4). Genes: BACCAP_04196 (A6P129)
  L-aspartate + ATP = 4-phospho-L-aspartate + ADP [RHEA:23776]
Step 3 of 4: 4-hydroxy-tetrahydrodipicolinate synthase (EC 4.3.3.7). Genes: dapA (BACCAP_02077, A6NV42)
  L-aspartate 4-semialdehyde + pyruvate = (2S,4S)-4-hydroxy-2,3,4,5-tetrahydrodipicolinate + H2O + H(+) [RHEA:34171]
Step 4 of 4: 4-hydroxy-tetrahydrodipicolinate reductase (EC 1.17.1.8). Genes: dapB (BACCAP_02078, A6NV43)
  (S)-2,3,4,5-tetrahydrodipicolinate + NADP(+) + H2O = (2S,4S)-4-hydroxy-2,3,4,5-tetrahydrodipicolinate + NADPH + H(+) [RHEA:35331]
  (S)-2,3,4,5-tetrahydrodipicolinate + NAD(+) + H2O = (2S,4S)-4-hydroxy-2,3,4,5-tetrahydrodipicolinate + NADH + H(+) [RHEA:35323]

Sub-pathway: LL-2,6-diaminopimelate from (S)-tetrahydrodipicolinate (aminotransferase route)
Step 1 of 1: LL-diaminopimelate aminotransferase (EC 2.6.1.83). Genes: dapL (BACCAP_03551, A6NZA0)
  (2S,6S)-2,6-diaminopimelate + 2-oxoglutarate = (S)-2,3,4,5-tetrahydrodipicolinate + L-glutamate + H2O + H(+) [RHEA:23988]

Sub-pathway: DL-2,6-diaminopimelate from LL-2,6-diaminopimelate
Step 1 of 1: diaminopimelate epimerase (EC 5.1.1.7). Genes: dapF (BACCAP_03552, A6NZA1)
  (2S,6S)-2,6-diaminopimelate = meso-2,6-diaminopimelate [RHEA:15393]

Pathway: L-lysine biosynthesis via DAP pathway (amino-acid biosynthesis) in Pseudoflavonifractor capillosus ATCC 29799.
